Lysosome - Penaeus japonicus (kuruma prawn)
KEGG pathway pja04142
Organism: Penaeus japonicus (kuruma prawn) (Eukaryotes > Animals > other Arthropods > Crustaceans)
Derived from the reference map by orthology, which does not show that the pathway is active here.
Class: Cellular Processes > Transport and catabolism

[Genes]
- fab1 (122251879): 1-phosphatidylinositol-3-phosphate 5-kinase [K00921; EC 2.7.1.150]
- LOC122245953 (122245953): lysosomal acid lipase/cholesteryl ester hydrolase [K01052; EC 3.1.1.13]
- LOC122246129 (122246129): lysosomal acid lipase/cholesteryl ester hydrolase [K01052; EC 3.1.1.13]
- LOC122249616 (122249616): lysosomal acid lipase/cholesteryl ester hydrolase [K01052; EC 3.1.1.13]
- LOC122264106 (122264106): lysosomal acid lipase/cholesteryl ester hydrolase [K01052; EC 3.1.1.13]
- LOC122268022 (122268022): lysosomal acid lipase/cholesteryl ester hydrolase [K01052; EC 3.1.1.13]
- Ppt2 (122249863): palmitoyl-protein thioesterase [K01074; EC 3.1.2.22]
- Ppt1 (122258908): palmitoyl-protein thioesterase [K01074; EC 3.1.2.22]
- 122265722: N-acetylgalactosamine-6-sulfatase-like [K01132; EC 3.1.6.4]
- 122248742: arylsulfatase A [K01134; EC 3.1.6.8]
- Ids (122242148): iduronate 2-sulfatase [K01136; EC 3.1.6.13]
- 122265775: N-acetylglucosamine-6-sulfatase [K01137; EC 3.1.6.14]
- DNaseII (122253597): deoxyribonuclease II [K01158; EC 3.1.22.1]
- beta-Man (122248379): beta-mannosidase [K01192; EC 3.2.1.25]
- 122243970: beta-glucuronidase-like isoform X1 [K01195; EC 3.2.1.31]
- 122249289: beta-glucuronidase-like isoform X1 [K01195; EC 3.2.1.31]
- 122251479: hyaluronoglucosaminidase [K01197; EC 3.2.1.35]
- 122249188: putative glucosylceramidase 4 [K01201; EC 3.2.1.45]
- 122251463: alpha-N-acetylgalactosaminidase-like isoform X1 [K01204; EC 3.2.1.49]
- 122251429: alpha-N-acetylglucosaminidase [K01205; EC 3.2.1.50]
- Idua (122247605): L-iduronidase [K01217; EC 3.2.1.76]
- CtsB (122259857): cathepsin B [K01363; EC 3.4.22.1]
- LOC122244843 (122244843): cathepsin L [K01365; EC 3.4.22.15]
- LOC122244844 (122244844): cathepsin L [K01365; EC 3.4.22.15]
- LOC122244845 (122244845): cathepsin L [K01365; EC 3.4.22.15]
- CtsL1 (122256158): cathepsin L [K01365; EC 3.4.22.15]
- LOC147471420 (147471420): cathepsin L [K01365; EC 3.4.22.15]
- LOC147471421 (147471421): cathepsin L [K01365; EC 3.4.22.15]
- LOC147471422 (147471422): cathepsin L [K01365; EC 3.4.22.15]
- LOC147471423 (147471423): cathepsin L [K01365; EC 3.4.22.15]
- LOC147471424 (147471424): cathepsin L [K01365; EC 3.4.22.15]
- LOC147471425 (147471425): cathepsin L [K01365; EC 3.4.22.15]
- LOC122254296 (122254296): cathepsin F [K01373; EC 3.4.22.41]
- cathD (122256897): lysosomal aspartic protease-like [K01379; EC 3.4.23.5]
- 122259227: N4-(beta-N-acetylglucosaminyl)-L-asparaginase [K01444; EC 3.5.1.26]
- Sgsh (122256830): N-sulfoglucosamine sulfohydrolase [K01565; EC 3.10.1.1]
- VhaSFD (122264340): V-type H+-transporting ATPase subunit H [K02144]
- 122249954: V-type H+-transporting ATPase subunit A [K02145; EC 7.1.2.2]
- VhaAC39-1 (122260030): V-type H+-transporting ATPase subunit d [K02146]
- Vha55 (122260509): V-type H+-transporting ATPase subunit B [K02147]
- Vha44 (122246452): V-type H+-transporting ATPase subunit C [K02148]
- 122249207: V-type H+-transporting ATPase subunit D [K02149]
- Vha26 (122253849): V-type H+-transporting ATPase subunit E [K02150]
- Vha14-1 (122264363): V-type H+-transporting ATPase subunit F [K02151]
- Vha13 (122257567): V-type H+-transporting ATPase subunit G [K02152]
- 122243621: V-type proton ATPase 116 kDa subunit a1-like isoform X1 [K02154]
- 122249482: V-type proton ATPase 16 kDa proteolipid subunit-like [K02155]
- 122253892: V-type proton ATPase 16 kDa proteolipid subunit-like [K02155]
- 122262134: V-type proton ATPase 16 kDa proteolipid subunit-like [K02155]
- 122266978: V-type H+-transporting ATPase 21kDa proteolipid subunit [K03661]
- 122251585: V-type H+-transporting ATPase S1 subunit [K03662]
- Lamtor3 (122251760): ragulator complex protein LAMTOR3 [K04370]
- Chc (122262506): clathrin heavy chain [K04646]
- 122248878: mucolipin 3 [K04994]
- ClC-b (122246979): chloride channel 7 [K05016]
- 122253874: ATP-binding cassette, subfamily A (ABC1), member 5 [K05648]
- LOC122251844 (122251844): lysophospholipase III [K06129; EC 3.1.1.5]
- LOC122242932 (122242932): lysosomal-associated membrane protein 1/2 [K06528]
- Lerp (122243669): insulin-like growth factor 2 receptor [K06564]
- mTor (122260378): serine/threonine-protein kinase mTOR [K07203; EC 2.7.11.1]
- raptor (122243661): regulatory associated protein of mTOR [K07204]
- Rab7 (122249195): Ras-related protein Rab-7A [K07897; EC 3.6.5.2]
- Arl8 (122256277): ADP-ribosylation factor-like protein 8 [K07955]
- Gnptab (122256758): UDP-N-acetylglucosamine-lysosomal-enzyme [K08239; EC 2.7.8.17]
- Lst8 (122263938): target of rapamycin complex subunit LST8 [K08266]
- Blos4 (122255548): biogenesis of lysosome-related organelles complex 1 subunit 4 [K08366]
- Snap29 (122249242): synaptosomal-associated protein 29 [K08509]
- Vamp7 (122252176): vesicle-associated membrane protein 7 [K08515]
- LOC122247563 (122247563): microphthalmia-associated transcription factor [K09455]
- 122267184: N-acetylglucosamine-1-phosphate transferase, gamma subunit [K10087]
- LOC122259620 (122259620): heparan-alpha-glucosaminide N-acetyltransferase [K10532; EC 2.3.1.78]
- LOC122263826 (122263826): heparan-alpha-glucosaminide N-acetyltransferase [K10532; EC 2.3.1.78]
- AP-2alpha (122250843): AP-2 complex subunit alpha [K11824]
- AP-2mu (122247784): AP-2 complex subunit mu-1 [K11826]
- AP-2sigma (122267148): AP-2 complex subunit sigma-1 [K11827]
- 122244688: sialin-like [K12301]
- 122249064: putative inorganic phosphate cotransporter [K12301]
- 122254846: sialin-like [K12301]
- 122261363: sialin-like [K12301]
- 122263184: beta-galactosidase [K12309; EC 3.2.1.23]
- 122261523: lysosomal alpha-mannosidase [K12311; EC 3.2.1.24]
- LOC122245006 (122245006): sphingomyelin phosphodiesterase [K12350; EC 3.1.4.12]
- LOC122253510 (122253510): sphingomyelin phosphodiesterase [K12350; EC 3.1.4.12]
- LOC122253776 (122253776): sphingomyelin phosphodiesterase [K12350; EC 3.1.4.12]
- LOC122254479 (122254479): sphingomyelin phosphodiesterase [K12350; EC 3.1.4.12]
- LOC122260887 (122260887): sphingomyelin phosphodiesterase [K12350; EC 3.1.4.12]
- LOC122264800 (122264800): sphingomyelin phosphodiesterase [K12350; EC 3.1.4.12]
- LOC122268093 (122268093): sphingomyelin phosphodiesterase [K12350; EC 3.1.4.12]
- LOC122268095 (122268095): sphingomyelin phosphodiesterase [K12350; EC 3.1.4.12]
- 122245545: chitooligosaccharidolytic beta-N-acetylglucosaminidase-like [K12373; EC 3.2.1.52]
- 122258913: beta-hexosaminidase subunit beta-like [K12373; EC 3.2.1.52]
- 122260299: chitooligosaccharidolytic beta-N-acetylglucosaminidase-like [K12373; EC 3.2.1.52]
- 122260301: chitooligosaccharidolytic beta-N-acetylglucosaminidase-like [K12373; EC 3.2.1.52]
- Sap-r (122255787): saposin [K12382]
- 122256855: ganglioside GM2 activator [K12383]
- 122268037: cystinosin-like [K12386]
- Cln3 (122247496): battenin-like [K12389]
- AP-1gamma (122264580): AP-1 complex subunit gamma-1 [K12391]
- AP-1-2beta (122246290): AP-1 complex subunit beta-1 [K12392]
- AP-1mu (122257324): AP-1 complex subunit mu [K12393]
- 122262444: AP-1 complex subunit sigma-2-like [K12394]
- g (122247886): AP-3 complex subunit delta [K12396]
- rb (122246983): AP-3 complex subunit beta [K12397]
- cm (122267091): AP-3 complex subunit mu [K12398]
- or (122246149): AP-3 complex subunit sigma [K12399]
- LOC122243235 (122243235): AP-4 complex subunit epsilon-1 [K12400]
- LOC122245847 (122245847): AP-4 complex subunit beta-1 [K12401]
- LOC122250671 (122250671): AP-4 complex subunit mu-1 [K12402]
- LOC122256847 (122256847): AP-4 complex subunit sigma-1 [K12403]
- Gga (122254898): ADP-ribosylation factor-binding protein GGA [K12404]
- 122263679: cathepsin A (carboxypeptidase C) [K13289; EC 3.4.16.5]
- 122259295: NPC intracellular cholesterol transporter 2 homolog a-like [K13443]
- 122257862: formylglycine-generating enzyme [K13444; EC 1.8.3.7]
- 122258428: amino acid transporter AVT3B-like [K14209]
- 122248159: lysosomal acid phosphatase [K14410; EC 3.1.3.2]
- 122261637: solute carrier family 15 (peptide/histidine transporter), member 3/4 [K14638]
- 122243996: solute carrier family 38 (sodium-coupled neutral amino acid transporter), member 9 [K14995]
- RagA-B (122258065): Ras-related GTP-binding protein A/B [K16185]
- RagC-D (122259555): Ras-related GTP-binding protein C/D [K16186]
- Blos2 (122261646): biogenesis of lysosome-related organelles complex 1 subunit 2-like [K16750]
- LOC122255919 (122255919): two pore calcium channel protein 1 [K16896]
- Vps26 (122252097): vacuolar protein sorting-associated protein 26A/B [K18466]
- Vps29 (122247628): vacuolar protein sorting-associated protein 29 [K18467]
- Vps35 (122265725): vacuolar protein sorting-associated protein 35 [K18468]
- 122256520: spatacsin-like isoform X1 [K19026]
- Sptz (122245960): uncharacterized protein LOC122245960 [K19027]
- Snapin (122248027): SNARE-associated protein Snapin [K20002]
- LOC122242639 (122242639): oxysterol-binding protein-related protein 1/2 [K20174]
- Vps11 (122262767): vacuolar protein sorting-associated protein 11 [K20179]
- Vps16A (122252617): vacuolar protein sorting-associated protein 16 [K20180]
- dor (122244574): vacuolar protein sorting-associated protein 18 [K20181]
- car (122253446): vacuolar protein sorting-associated protein 33A [K20182]
- LOC122264006 (122264006): Vam6/Vps39-like protein vacuolar protein sorting-associated protein 39 [K20183]
- lt (122260654): vacuolar protein sorting-associated protein 41 [K20184]
- 122243205: biogenesis of lysosome-related organelles complex 1 subunit 1 [K20185]
- Pldn (122251930): biogenesis of lysosome-related organelles complex 1 subunit 6 [K20188]
- Dysb (122255358): dysbindin [K20189]
- Lamtor1 (122245126): ragulator complex protein LAMTOR1 [K20397]
- Lamtor2 (122247118): ragulator complex protein LAMTOR2 [K20398]
- Lamtor4 (122244423): ragulator complex protein LAMTOR4 [K20399]
- Tti1 (122245785): TELO2-interacting protein 1 homolog [K20403]
- Osbp (122242860): oxysterol-binding protein 1 [K20456]
- 122259911: oxysterol-binding protein-related protein 3/6/7 [K20463]
- 122254540: KxDL motif-containing protein 1 [K20818]
- BORCS5 (122255516): BLOC-1 related complex subunit 5 [K20819]
- BORCS6 (122265716): BLOC-1 related complex subunit 6 [K20820]
- BORCS7 (122248323): BLOC-1 related complex subunit 7 [K20821]
- 122242248: BLOC-1 related complex subunit 8 [K20822]
- 122260153: natural resistance-associated macrophage protein 2-like [K21398]
- FIG4 (122254710): phosphatidylinositol 3,5-bisphosphate 5-phosphatase [K22913; EC 3.1.3.-]
- Plekhm1 (122248318): pleckstrin homology domain-containing family M member 1 [K23282]
- Rbcn-3A (122264283): rabconnectin-3a [K24155]
- rogdi (122248678): protein rogdi [K24628]
- Rbcn-3B (122262051): rabconnectin-3b [K24738]
- anchor (122247054): lysosomal cholesterol signaling protein [K28455]
